Organism: Catharus fuscescens. Proteins placed by automatic annotation (unreviewed entries).

Sub-pathway: nicotinamide D-ribonucleotide from 5-phospho-alpha-D-ribose 1-diphosphate and nicotinamide
Step 1 of 1: nicotinamide phosphoribosyltransferase (EC 2.4.2.12). Genes: Nampt (CATFUS_R08320, A0A7L2CT94)
  beta-nicotinamide D-ribonucleotide + diphosphate = 5-phospho-alpha-D-ribose 1-diphosphate + nicotinamide + H(+) [RHEA:16149]

Sub-pathway: nicotinate D-ribonucleotide from nicotinate
Step 1 of 1: nicotinate phosphoribosyltransferase (EC 6.3.4.21). Genes: Naprt (CATFUS_R14004, A0A7L2CXU3)
  5-phospho-alpha-D-ribose 1-diphosphate + nicotinate + ATP + H2O = nicotinate beta-D-ribonucleotide + ADP + phosphate + diphosphate [RHEA:36163]

Sub-pathway: deamido-NAD(+) from nicotinate D-ribonucleotide
Step 1 of 1: nicotinate-nucleotide adenylyltransferase (EC 2.7.7.18); nicotinamide-nucleotide adenylyltransferase (EC 2.7.7.1). Genes: Nmnat1 (CATFUS_R09522, A0A7L2CTJ2), Nmnat3 (CATFUS_R09044, A0A7L2DJK3)
  nicotinate beta-D-ribonucleotide + ATP + H(+) = deamido-NAD(+) + diphosphate [RHEA:22860]
  beta-nicotinamide D-ribonucleotide + ATP + H(+) = diphosphate + NAD(+) [RHEA:21360]

Pathway: NAD(+) biosynthesis (cofactor biosynthesis) in Catharus fuscescens.
